Organism: Acidianus ambivalens. Proteins placed by automatic annotation (unreviewed entries).

Member: tRNA-guanine(15) transglycosylase (EC 2.4.2.48). Genes: tgtA (D1866_11860, A0A650CYL5)
  guanosine(15) in tRNA + 7-cyano-7-carbaguanine = 7-cyano-7-carbaguanosine(15) in tRNA + guanine [RHEA:43164]

Pathway: archaeosine-tRNA biosynthesis (trna modification) in Acidianus ambivalens.
